Amino acid metabolism > biosynthesis > pyruvate family > pyruvate-derived amino acids > leucine > 2-isopropylmalate synthase
Secale cereale, MapMan bin assignment (PLAZA 5.0)

Identifier: 4.1.3.2.5.1
Parent bin: Amino acid metabolism > biosynthesis > pyruvate family > pyruvate-derived amino acids > leucine

Genes assigned to this bin (1):
- GWHGASIY025369
